EMBL GEMs Paenibacillus odorifer DSM 15391: Pentose phosphate pathway
Organism: Paenibacillus odorifer DSM 15391
12 reactions and 13 genes.
The model file names no subsystems; reactions are grouped by the subsystem or pathway that their identifiers have in BiGG, VMH, KEGG or MetaCyc, so a group may be only a fragment of its pathway.

1. 2-dehydro-3-deoxy-phosphogluconate aldolase (EDA), EC 4.1.2.55
   2-Dehydro-3-deoxy-D-gluconate 6-phosphate → Glyceraldehyde 3-phosphate + Pyruvate  (cytosol)
   Genes: PODO_RS23210 [WP_038572952_1]

2. Transaldolase (TALA), EC 2.2.1.2
   Glyceraldehyde 3-phosphate + Sedoheptulose 7-phosphate ⇌ D-Erythrose 4-phosphate + D-Fructose 6-phosphate  (cytosol)
   Genes: fsa [WP_036686257_1]

3. Sedoheptulose 1,7-bisphosphate D-glyceraldehyde-3-phosphate-lyase (FBA3), EC 4.1.2.13
   Sedoheptulose 1,7-bisphosphate ⇌ Dihydroxyacetone phosphate + D-Erythrose 4-phosphate  (cytosol)
   Genes: PODO_RS16905 [WP_036688071_1]

4. Transketolase (TKT2), EC 2.2.1.1
   D-Erythrose 4-phosphate + D-Xylulose 5-phosphate ⇌ D-Fructose 6-phosphate + Glyceraldehyde 3-phosphate  (cytosol)
   Genes: tkt [WP_038569131_1]

5. Transketolase (TKT1), EC 2.2.1.1
   Alpha-D-Ribose 5-phosphate + D-Xylulose 5-phosphate ⇌ Glyceraldehyde 3-phosphate + Sedoheptulose 7-phosphate  (cytosol)
   Genes: tkt [WP_038569131_1]

6. Phosphofructokinase (s7p) (PFK_3), EC 2.7.1.11
   ATP + Sedoheptulose 7-phosphate → ADP + H+ + Sedoheptulose 1,7-bisphosphate  (cytosol)
   Genes: pfkA [WP_036689277_1]

7. Glucose 6-phosphate dehydrogenase (G6PDH2r), EC 1.1.1.49
   D-Glucose 6-phosphate + NADP+ ⇌ 6-phospho-D-glucono-1,5-lactone + H+ + NADPH  (cytosol)
   Genes: zwf [WP_036685526_1]

8. 6-phosphogluconolactonase (PGL), EC 3.1.1.31
   6-phospho-D-glucono-1,5-lactone + H2O → 6-Phospho-D-gluconate + H+  (cytosol)
   Genes: PODO_RS02150 [WP_038568464_1] or PODO_RS12235 [WP_038570362_1]

9. Phosphogluconate dehydrogenase (GND), EC 1.1.1.44
   6-Phospho-D-gluconate + NADP+ → CO2 + NADPH + D-Ribulose 5-phosphate  (cytosol)
   Genes: gnd [WP_036688068_1] or gndA [WP_038570246_1]

10. Ribulose 5-phosphate 3-epimerase (RPE), EC 5.1.3.1
   D-Ribulose 5-phosphate ⇌ D-Xylulose 5-phosphate  (cytosol)
   Genes: rpe [WP_036686202_1]

11. Ribose-5-phosphate isomerase (RPI), EC 5.3.1.6
   Alpha-D-Ribose 5-phosphate ⇌ D-Ribulose 5-phosphate  (cytosol)
   Genes: WP_038570377.1

12. Glucose 6 phosphate isomerase (G6PI), EC 5.3.1.9
   D-Glucose 6-phosphate ⇌ Beta D glucose 6 phosphate  (cytosol)
   Genes: PODO_RS05725 [WP_038569135_1]